Organism: Marinobacter nauticus. Proteins placed by automatic annotation (unreviewed entries).

Sub-pathway: phosphatidylglycerol from CDP-diacylglycerol
Step 2 of 2: phosphatidylglycerophosphatase (EC 3.1.3.27). Genes: BEE62_15650 (A0A1M2USZ3)
  a 1,2-diacyl-sn-glycero-3-phospho-(1'-sn-glycero-3'-phosphate) + H2O = a 1,2-diacyl-sn-glycero-3-phospho-(1'-sn-glycerol) + phosphate [RHEA:33751]

Pathway: phosphatidylglycerol biosynthesis (phospholipid metabolism) in Marinobacter nauticus.
